# Vang03g12580 targets

Organism: Vigna angularis
Source: PlantRegMap
Method: promoter motif matches that lie in conserved elements or pass the FunTFBS conservation filter

Targets with a functional binding site (FunTFBS) (18):
Vang0022ss02730, Vang0205s00170, Vang01g18020, Vang04g03210, Vang0197s00050, Vang0273s00020, Vang04g05800, Vang06g13950, Vang0030ss00120, Vang05g07430, Vang0792s00010, Vang03g06550, Vang03g15350, Vang0134s00110, Vang06g23350, Vang0011ss00020, Vang04g00020, Vang09g08720

Targets with a motif in a conserved element (112):
Vang0002ss00100, Vang0002ss00580, Vang0002ss01810, Vang0002ss02310, Vang0004ss00050, Vang0005s00360, Vang0005s00920, Vang0010ss00700, Vang0010ss01140, Vang0010ss02520, Vang0010ss02650, Vang0017s00590, Vang0021ss02820, Vang0022ss01370, Vang0026ss00110, Vang0027ss00610, Vang0032ss02290, Vang0033ss00650, Vang0038s00490, Vang0041ss00450, Vang0057ss01490, Vang0058ss00560, Vang0062ss00010, Vang0064ss00670, Vang0065s00080,
Vang0065ss00060, Vang0070s00570, Vang0071ss00430, Vang0087s00060, Vang0121s00750, Vang0126s00090, Vang0145s00500, Vang0159s00180, Vang0172s00160, Vang0173s00200, Vang01g08150, Vang01g15540, Vang01g18500, Vang01g18640, Vang01g18710, Vang0221s00240, Vang0273s00130, Vang0273s00150, Vang0291s00150, Vang0295s00020, Vang02g01300, Vang02g05540, Vang0300s00270, Vang0387s00010, Vang03g00670,
Vang03g02850, Vang03g02980, Vang03g03550, Vang03g04030, Vang03g07500, Vang03g13940, Vang03g16440, Vang0471s00110, Vang0477s00120, Vang04g01730, Vang04g06210, Vang04g06260, Vang04g08330, Vang04g09790, Vang04g13690, Vang04g15760, Vang04g16030, Vang04g16610, Vang04g16750, Vang04g17850, Vang04g17950, Vang05g01900, Vang05g02940, Vang05g03890, Vang05g04620,
Vang05g04770, Vang05g06860, Vang0607s00060, Vang06g03120, Vang06g09200, Vang06g10430, Vang06g10750, Vang06g11070, Vang06g12060, Vang06g19230, Vang06g22180, Vang0775s00030, Vang07g03170, Vang07g07030, Vang07g07460, Vang0807s00010, Vang08g00070, Vang0937s00020, Vang09g00410, Vang09g02090, Vang09g03600, Vang09g03730, Vang09g05440, Vang09g07400, Vang09g08380,
Vang10g02290, Vang10g03680, Vang10g03790, Vang11g01360, Vang11g05280, Vang11g09480, Vang11g09820, Vang11g10330, Vang11g10450, Vang11g13260, Vang11g14540, Vang11g14700
